A KEGG organism pathway
Organism: Candidatus Andeanibacterium colombiense (Prokaryotes > Bacteria > Alphaproteobacteria > Andeanibacterium)
Genes are placed on KEGG's reference pathway by orthology. The organism may not use every step.

Reaction sequence 1:
1) 5-Phospho-alpha-D-ribose 1-diphosphate <=> 1-(5-Phospho-D-ribosyl)-ATP. 1-(5-Phospho-D-ribosyl)-ATP + Diphosphate <=> ATP + 5-Phospho-alpha-D-ribose 1-diphosphate (R01071, EC 2.4.2.17). Catalysed by ATP phosphoribosyltransferase: hisG (P0Y56_05185); ATP phosphoribosyltransferase regulatory subunit: P0Y56_16935.
2) 1-(5-Phospho-D-ribosyl)-ATP => Phosphoribosyl-AMP. 1-(5-Phospho-D-ribosyl)-ATP + H2O <=> Phosphoribosyl-AMP + Diphosphate (R04035, EC 3.6.1.31). Catalysed by phosphoribosyl-ATP pyrophosphohydrolase: P0Y56_06390.
3) Phosphoribosyl-AMP => 5-(5-Phospho-D-ribosylaminoformimino)-1-(5-phosphoribosyl)-imidazole-4-carboxamide. Phosphoribosyl-AMP + H2O <=> 5-(5-Phospho-D-ribosylaminoformimino)-1-(5-phosphoribosyl)-imidazole-4-carboxamide (R04037, EC 3.5.4.19). Catalysed by phosphoribosyl-AMP cyclohydrolase: hisI (P0Y56_01895).
4) 5-(5-Phospho-D-ribosylaminoformimino)-1-(5-phosphoribosyl)-imidazole-4-carboxamide <=> N-(5'-Phospho-D-1'-ribulosylformimino)-5-amino-1-(5''-phospho-D-ribosyl)-4-imidazolecarboxamide (R04640, EC 5.3.1.16). Catalysed by phosphoribosylformimino-5-aminoimidazole carboxamide ribotide isomerase: hisA (P0Y56_06400).
5) N-(5'-Phospho-D-1'-ribulosylformimino)-5-amino-1-(5''-phospho-D-ribosyl)-4-imidazolecarboxamide => D-erythro-1-(Imidazol-4-yl)glycerol 3-phosphate. N-(5'-Phospho-D-1'-ribulosylformimino)-5-amino-1-(5''-phospho-D-ribosyl)-4-imidazolecarboxamide + L-Glutamine <=> D-erythro-1-(Imidazol-4-yl)glycerol 3-phosphate + 1-(5'-Phosphoribosyl)-5-amino-4-imidazolecarboxamide + L-Glutamate (R04558, EC 4.3.2.10). Catalysed by imidazole glycerol-phosphate synthase subunit HisF: hisF (P0Y56_06395); imidazole glycerol-phosphate synthase subunit HisH: hisH (P0Y56_06405).
6) D-erythro-1-(Imidazol-4-yl)glycerol 3-phosphate => 3-(Imidazol-4-yl)-2-oxopropyl phosphate. D-erythro-1-(Imidazol-4-yl)glycerol 3-phosphate <=> 3-(Imidazol-4-yl)-2-oxopropyl phosphate + H2O (R03457, EC 4.2.1.19). Catalysed by imidazoleglycerol-phosphate dehydratase: hisB (P0Y56_06410).
7) 3-(Imidazol-4-yl)-2-oxopropyl phosphate <=> L-Histidinol phosphate. L-Histidinol phosphate + 2-Oxoglutarate <=> 3-(Imidazol-4-yl)-2-oxopropyl phosphate + L-Glutamate (R03243, EC 2.6.1.9). Catalysed by histidinol-phosphate aminotransferase: P0Y56_08430.
8) L-Histidinol phosphate => L-Histidinol. L-Histidinol phosphate + H2O <=> L-Histidinol + Orthophosphate (R03013, EC 3.1.3.15). Catalysed by histidinol-phosphatase: P0Y56_11505.
9) L-Histidinol => L-Histidinal. L-Histidinol + NAD+ <=> L-Histidinal + NADH + H+ (R03012, EC 1.1.1.23). Catalysed by histidinol dehydrogenase: hisD (P0Y56_05190).
10) L-Histidinal => L-Histidine. L-Histidinal + H2O + NAD+ <=> L-Histidine + NADH + H+ (R01163, EC 1.1.1.23). Catalysed by histidinol dehydrogenase: hisD.

Reaction sequence 2:
1) L-Histidine => Urocanate. L-Histidine <=> Urocanate + Ammonia (R01168, EC 4.3.1.3). Catalysed by histidine ammonia-lyase: hutH (P0Y56_15300).
2) Urocanate => 4-Imidazolone-5-propanoate. 4-Imidazolone-5-propanoate <=> Urocanate + H2O (R02914, EC 4.2.1.49). Catalysed by urocanate hydratase: P0Y56_15290.
3) 4-Imidazolone-5-propanoate => N-Formimino-L-glutamate. 4-Imidazolone-5-propanoate + H2O <=> N-Formimino-L-glutamate (R02288, EC 3.5.2.7). Catalysed by imidazolonepropionase: hutI (P0Y56_15305).
4) N-Formimino-L-glutamate => N-Formyl-L-glutamate. N-Formimino-L-glutamate + H2O <=> N-Formyl-L-glutamate + Ammonia (R02286, EC 3.5.3.13). Catalysed by formimidoylglutamate deiminase: P0Y56_15310.
5) N-Formyl-L-glutamate => L-Glutamate. N-Formyl-L-glutamate + H2O <=> Formate + L-Glutamate (R00525, EC 3.5.1.68). Catalysed by N-formylglutamate deformylase: hutG (P0Y56_15295).

Further reactions:
- L-Glutamate + L-Cysteine => gamma-L-Glutamyl-L-cysteine. ATP + L-Glutamate + L-Cysteine <=> ADP + Orthophosphate + gamma-L-Glutamyl-L-cysteine (R00894, EC 6.3.2.2). Catalysed by glutamate---cysteine ligase: P0Y56_04305.
- L-Histidine => Hercynine. L-Histidine + 3 S-Adenosyl-L-methionine + H+ <=> Hercynine + 3 S-Adenosyl-L-homocysteine (R01169, EC 2.1.1.44). Catalysed by L-histidine Nalpha-methyltransferase: egtD (P0Y56_15780).
- Imidazole-4-acetaldehyde => Imidazole-4-acetate. Imidazole-4-acetaldehyde + NAD+ + H2O <=> Imidazole-4-acetate + NADH + H+ (R04065, EC 1.2.1.3). Catalysed by aldehyde dehydrogenase (NAD+): P0Y56_05795, P0Y56_13040, P0Y56_13905, P0Y56_15920, P0Y56_16330.

This pathway is Histidine metabolism - Candidatus Andeanibacterium colombiense.
KEGG pathway acob00340
Class: Metabolism > Amino acid metabolism

Modules complete in this genome:
- Histidine biosynthesis, PRPP => histidine (M00026)
- Histidine degradation, histidine => N-formiminoglutamate => glutamate (M00045)
